Purine salvage in Synechocystis PCC 6803

Genome GCF_000009725.1 (Cyanobacteriota); 2 of 5 orthologous groups present.

- XapA, Purine nucleoside phosphorylase (COG0005; EC 2.4.2.1): SGL_RS12240 (WP_010873193.1, 326 aa)
- Apt, Adenine/guanine phosphoribosyltransferases (COG0503; EC 2.4.2.7): SGL_RS09235 (WP_010872626.1, 172 aa)
Not found in this genome: DeoD (COG0813), HptA (COG0634), Hpt1 (COG2236)
